Allocoleopsis franciscana PCC 7113

Carbohydrate-active enzymes of this genome, by CAZy family (locus or protein name [GenBank protein]).
Taxonomy ID: 1173027
Lineage: cellular organisms; Bacteria; Bacillati; Cyanobacteriota/Melainabacteria group; Cyanobacteriota; Cyanophyceae; Coleofasciculales; Coleofasciculaceae; Allocoleopsis; Allocoleopsis franciscana
Glycoside Hydrolases (GH) in 51 proteins; GlycosylTransferases (GT) in 147 proteins; Carbohydrate Esterases (CE) in 7 proteins; Carbohydrate-Binding Modules (CBM) in 12 proteins

GH1 (2): Mic7113_5195 [AFZ20849.1]; Mic7113_6374 [AFZ21961.1]
GH3 (1): Mic7113_4420 [AFZ20113.1]
GH5+CBM2 (1): Mic7113_4470 [AFZ20162.1]
GH8 (1): Mic7113_4463 [AFZ20156.1]
GH9 (1): Mic7113_5650 [AFZ21278.1]
GH10 (1): Mic7113_0899 [AFZ16799.1]
GH13 (7): Mic7113_1073 [AFZ16967.1]; Mic7113_1111 [AFZ17004.1]; Mic7113_3737 [AFZ19456.1]; Mic7113_3740 [AFZ19459.1]; Mic7113_4658 [AFZ20331.1]; Mic7113_4919 [AFZ20581.1]; Mic7113_3738 [AFZ19457.1]
GH13+CBM20 (1): Mic7113_1320 [AFZ17205.1]
GH16 (1): Mic7113_0233 [AFZ16166.1]
GH23 (2): Mic7113_1114 [AFZ17007.1]; Mic7113_5231 [AFZ20881.1]
GH24 (2): Mic7113_1798 [AFZ17656.1]; Mic7113_4104 [AFZ19806.1]
GH31 (3): Mic7113_1868 [AFZ17724.1]; Mic7113_6044 [AFZ21643.1]; Mic7113_0092 [AFZ16032.1]
GH38 (1): Mic7113_4252 [AFZ19951.1]
GH39 (1): Mic7113_0392 [AFZ16313.1]
GH57 (3): Mic7113_6257 [AFZ21847.1]; Mic7113_1452 [AFZ17330.1]; Mic7113_4454 [AFZ20147.1]
GH65 (2): Mic7113_3750 [AFZ19469.1]; Mic7113_4650 [AFZ20324.1]
GH73 (1): Mic7113_3550 [AFZ19274.1]
GH74 (2): Mic7113_1864 [AFZ17720.1]; Mic7113_4135 [AFZ19837.1]
GH77 (1): Mic7113_5438 [AFZ21075.1]
GH100 (2): Mic7113_1705 [AFZ17568.1]; Mic7113_2196 [AFZ18010.1]
GH102 (2): Mic7113_1828 [AFZ17685.1]; Mic7113_4314 [AFZ20012.1]
GH104 (1): Mic7113_5569 [AFZ21201.1]
GH116 (1): Mic7113_0652 [AFZ16565.1]
GH176 (1): Mic7113_0795 [AFZ16703.1]
GHnc (3): Mic7113_5151 [AFZ20807.1]; Mic7113_5410 [AFZ21048.1]; Mic7113_0574 [AFZ16490.1]
GT1 (2): Mic7113_1036 [AFZ16930.1]; Mic7113_5550 [AFZ21182.1]
GT2 (50): Mic7113_5395 [AFZ21038.1]; Mic7113_0097 [AFZ16037.1]; Mic7113_0098 [AFZ16038.1]; Mic7113_0101 [AFZ16041.1]; Mic7113_0424 (fragment) [AFZ16344.1]; Mic7113_0490 [AFZ16408.1]; Mic7113_0577 [AFZ16493.1]; Mic7113_1050 [AFZ16944.1]; Mic7113_1688 [AFZ17555.1]; Mic7113_1862 [AFZ17718.1]; Mic7113_2164 [AFZ17979.1]; Mic7113_2567 [AFZ18361.1]; Mic7113_2899 [AFZ18677.1]; Mic7113_3223 [AFZ18962.1]; Mic7113_3359 [AFZ19091.1]; Mic7113_3411 [AFZ19140.1]; Mic7113_3463 [AFZ19192.1]; Mic7113_3569 [AFZ19293.1]; Mic7113_3660 [AFZ19382.1]; Mic7113_3675 [AFZ19395.1]; Mic7113_4034 [AFZ19739.1]; Mic7113_4130 [AFZ19832.1]; Mic7113_4131 [AFZ19833.1]; Mic7113_4133 [AFZ19835.1]; Mic7113_4362 [AFZ20059.1]; Mic7113_4363 [AFZ20060.1]; Mic7113_4428 [AFZ20121.1]; Mic7113_4996 [AFZ20657.1]; Mic7113_4997 [AFZ20658.1]; Mic7113_4998 [AFZ20659.1]; Mic7113_5271 [AFZ20920.1]; Mic7113_5275 [AFZ20924.1]; Mic7113_5313 [AFZ20962.1]; Mic7113_5392 [AFZ21035.1]; Mic7113_5414 [AFZ21052.1]; Mic7113_5603 [AFZ21235.1]; Mic7113_5727 [AFZ21352.1]; Mic7113_5947 [AFZ21550.1]; Mic7113_6466 [AFZ22046.1]; Mic7113_6521 [AFZ22099.1]; Mic7113_6537 [AFZ22115.1]; Mic7113_6542 [AFZ22120.1]; Mic7113_6563 [AFZ22137.1]; Mic7113_0099 [AFZ16039.1]; Mic7113_0580 [AFZ16496.1]; Mic7113_4445 [AFZ20138.1]; Mic7113_4995 [AFZ20656.1]; Mic7113_5044 [AFZ20702.1]; Mic7113_5745 [AFZ21370.1]; Mic7113_6351 [AFZ21938.1]
GT4 (59): Mic7113_0794 [AFZ16702.1]; Mic7113_0094 [AFZ16034.1]; Mic7113_0100 [AFZ16040.1]; Mic7113_0104 [AFZ16044.1]; Mic7113_0107 [AFZ16047.1]; Mic7113_0108 [AFZ16048.1]; Mic7113_0204 [AFZ16138.1]; Mic7113_0370 [AFZ16292.1]; Mic7113_0467 [AFZ16386.1]; Mic7113_0591 [AFZ16507.1]; Mic7113_0852 [AFZ16754.1]; Mic7113_1043 [AFZ16937.1]; Mic7113_1861 [AFZ17717.1]; Mic7113_2163 [AFZ17978.1]; Mic7113_2241 [AFZ18054.1]; Mic7113_2242 [AFZ18055.1]; Mic7113_2737 [AFZ18521.1]; Mic7113_2742 [AFZ18526.1]; Mic7113_3526 [AFZ19251.1]; Mic7113_3568 [AFZ19292.1]; Mic7113_3607 [AFZ19331.1]; Mic7113_3674 [AFZ19394.1]; Mic7113_3682 [AFZ19402.1]; Mic7113_3751 [AFZ19470.1]; Mic7113_3833 [AFZ19550.1]; Mic7113_4132 [AFZ19834.1]; Mic7113_4909 [AFZ20571.1]; Mic7113_5037 [AFZ20695.1]; Mic7113_5093 [AFZ20750.1]; Mic7113_5245 [AFZ20894.1]; Mic7113_5253 [AFZ20902.1]; Mic7113_5257 [AFZ20906.1]; Mic7113_5276 [AFZ20925.1]; Mic7113_5429 [AFZ21066.1]; Mic7113_5729 [AFZ21354.1]; Mic7113_5730 [AFZ21355.1]; Mic7113_5740 [AFZ21365.1]; Mic7113_5747 [AFZ21372.1]; Mic7113_5756 [AFZ21381.1]; Mic7113_5759 [AFZ21384.1]; Mic7113_5761 [AFZ21386.1]; Mic7113_5762 [AFZ21387.1]; Mic7113_5765 [AFZ21390.1]; Mic7113_5818 [AFZ21438.1]; Mic7113_5881 [AFZ21494.1]; Mic7113_5916 [AFZ21520.1]; Mic7113_6034 [AFZ21634.1]; Mic7113_6539 [AFZ22117.1]; Mic7113_6541 [AFZ22119.1]; Mic7113_6565 [AFZ22139.1]; Mic7113_6571 [AFZ22145.1]; Mic7113_0157 [AFZ16094.1]; Mic7113_2646 [AFZ18434.1]; Mic7113_2970 [AFZ18743.1]; Mic7113_3741 [AFZ19460.1]; Mic7113_4443 [AFZ20136.1]; Mic7113_5430 [AFZ21067.1]; Mic7113_5732 [AFZ21357.1]; Mic7113_5744 [AFZ21369.1]
GT4+GT4+GT4 (1): Mic7113_5268 [AFZ20917.1]
GT5 (2): Mic7113_4892 [AFZ20558.1]; Mic7113_5623 [AFZ21253.1]
GT9 (1): Mic7113_0501 [AFZ16419.1]
GT19 (1): Mic7113_5086 [AFZ20743.1]
GT21 (1): Mic7113_5962 [AFZ21565.1]
GT26 (5): Mic7113_1057 [AFZ16951.1]; Mic7113_2161 [AFZ17976.1]; Mic7113_4136 [AFZ19838.1]; Mic7113_6519 [AFZ22097.1]; Mic7113_0581 [AFZ16497.1]
GT28 (1): Mic7113_3508 [AFZ19233.1]
GT35 (2): Mic7113_4177 [AFZ19878.1]; Mic7113_4529 [AFZ20215.1]
GT39 (2): Mic7113_4145 [AFZ19847.1]; Mic7113_5576 [AFZ21208.1]
GT41 (3): Mic7113_1390 [AFZ17273.1]; Mic7113_4662 [AFZ20335.1]; Mic7113_5039 [AFZ20697.1]
GT51 (4): Mic7113_3954 [AFZ19661.1]; Mic7113_4414 [AFZ20109.1]; Mic7113_5819 [AFZ21439.1]; Mic7113_2328 [AFZ18133.1]
GT83 (2): Mic7113_4865 [AFZ20532.1]; Mic7113_1443 [AFZ17321.1]
GT94 (1): Mic7113_0578 [AFZ16494.1]
GT119 (2): Mic7113_0116 [AFZ16054.1]; Mic7113_3232 [AFZ18970.1]
GT121 (1): Mic7113_4875 [AFZ20541.1]
GTnc (7): Mic7113_0103 [AFZ16043.1]; Mic7113_1948 [AFZ17797.1]; Mic7113_2900 [AFZ18678.1]; Mic7113_5637 [AFZ21265.1]; Mic7113_5831 [AFZ21449.1]; Mic7113_6561 [AFZ22135.1]; Mic7113_6564 [AFZ22138.1]
CE3 (1): Mic7113_5948 [AFZ21551.1]
CE4 (4): Mic7113_2012 [AFZ17858.1]; Mic7113_4028 [AFZ19733.1]; Mic7113_6229 [AFZ21819.1]; Mic7113_1867 [AFZ17723.1]
CE9 (1): Mic7113_5007 [AFZ20668.1]
CE11 (1): Mic7113_5089 [AFZ20746.1]
CBM13 (1): Mic7113_5549 [AFZ21181.1]
CBM48+GH13 (7): Mic7113_1388 [AFZ17271.1]; Mic7113_2269 [AFZ18080.1]; Mic7113_3155 [AFZ18898.1]; Mic7113_3742 [AFZ19461.1]; Mic7113_3743 [AFZ19462.1]; Mic7113_5063 [AFZ20720.1]; Mic7113_3739 [AFZ19458.1]
CBM50+CBM50 (1): Mic7113_0909 [AFZ16809.1]
CBMnc (1): Mic7113_6820 [AFZ22377.1]